Siroheme biosynthesis in Snuella sedimenti

Class: Porphyrin-containing compound metabolism. Proteins placed by automatic annotation (unreviewed entries).

Sub-pathway: sirohydrochlorin from precorrin-2
Step 1 of 1: precorrin-2 dehydrogenase (EC 1.3.1.76). Genes: JF259_00745 (A0A8J7IEJ8)
  precorrin-2 + NAD(+) = sirohydrochlorin + NADH + 2 H(+) [RHEA:15613]
